GTPBP8
Organism: Homo sapiens
Evidence: text mining, prediction, high-throughput screens or automatic expansion of pathway diagrams; not curated as such by hand
Identifier: Q8N3Z3
Protein name: GTP-binding protein 8

Text-mined or predicted regulation:
- Transcription factors without a cited paper, each regulates transcription of GTPBP8: ETS1, GATA3, HNF4A, STAT1, TFAP2C, TP53 [PAZAR, DoRothEA confidence D]; ZBTB11 [ReMap, DoRothEA confidence D]